OBART03G32690 targets (part 3 of 6)
Oryza barthii, PlantRegMap

Method: promoter scan with the factor's binding motif, no further support

Genes with the motif in their promoter, continued:
OBART03G32710 OBART06G02600 OBART05G15260 OBART06G07960 OBART08G00430 OBART03G04490 OBART11G18890 OBART11G22310 OBART06G03260 OBART10G14080 OBART05G20230 OBART06G26460 OBART07G21800 OBART08G19950 OBART05G04390 OBART03G04620 OBART07G19780 OBART01G38960 OBART03G30230 OBART03G04880 OBART01G29940 EPlOBAG00000000239 OBART08G08110 OBART02G23100 OBART01G18950
OBART12G03550 OBART04G22880 OBART05G14570 OBART12G05420 OBART12G18040 OBART08G15470 OBART12G03460 OBART05G02480 OBART05G12600 OBART03G27780 OBART10G05970 OBART07G21570 OBART01G10630 OBART04G21540 OBART12G03520 OBART11G07320 OBART05G21750 OBART06G09240 OBART02G02270 OBART06G20830 OBART08G04350 OBART07G07590 OBART01G25310 OBART08G13320 OBART12G06830
OBART09G04990 OBART07G07850 OBART12G10910 OBART03G16550 OBART08G12840 OBART12G19310 OBART02G15210 OBART01G03730 OBART01G25200 OBART10G08340 OBART10G18580 OBART09G00680 OBART12G14080 OBART06G25300 OBART02G10290 OBART05G13000 OBART01G31910 OBART03G19130 OBART01G27530 OBART02G16090 OBART02G05560 OBART06G08070 OBART03G16680 OBART08G01290 OBART08G13230
OBART11G22190 OBART04G11450 OBART04G07880 OBART01G05200 OBART10G01920 OBART03G12220 OBART09G02240 OBART07G17330 OBART02G01890 OBART03G32050 OBART04G05270 OBART04G10520 OBART08G00580 OBART01G33980 OBART01G32740 OBART06G11900 OBART10G19460 OBART02G32650 OBART01G01220 OBART12G13550 OBART01G30930 OBART06G19810 OBART02G06320 OBART03G33310 OBART07G15460
OBART11G23790 OBART02G18400 OBART05G18830 OBART04G00150 OBART03G26290 OBART03G28290 OBART12G00300 OBART03G03520 OBART06G26300 OBART11G01330 OBART10G16010 OBART03G21030 OBART07G02580 OBART09G09390 OBART01G11070 OBART06G26030 OBART12G04790 OBART09G10500 OBART03G02890 OBART02G28780 OBART03G20730 OBART01G41200 OBART06G20450 OBART05G14070 OBART10G16050
OBART01G14940 OBART01G26860 OBART10G08900 OBART06G06240 OBART01G01690 OBART05G26220 OBART09G17060 OBART09G17250 OBART11G01250 OBART11G16490 OBART01G01810 OBART09G03600 OBART12G18660 OBART04G14080 OBART01G29590 OBART11G20020 OBART10G15320 OBART05G23630 OBART06G25020 OBART04G24260 OBART08G15790 OBART11G09500 OBART03G40020 OBART06G03920 OBART12G08090
OBART11G16050 OBART01G05740 OBART10G19430 OBART05G26340 OBART04G14860 OBART02G24290 OBART09G15940 OBART09G20520 OBART02G03710 OBART03G20250 OBART01G38990 OBART09G14540 OBART03G01550 OBART09G16780 OBART05G25350 OBART11G10370 OBART01G25460 OBART03G34530 OBART07G21590 OBART06G19090 OBART10G18550 OBART02G34790 OBART12G11210 OBART12G05230 OBART11G22530
OBART08G11180 OBART03G28050 OBART06G04210 OBART04G14240 OBART11G00980 OBART05G25690 OBART08G10000 OBART05G25610 OBART01G41300 OBART05G25710 OBART01G01210 OBART03G38280 OBART05G01450 OBART02G19780 OBART02G11210 OBART07G15630 OBART05G17590 OBART08G05060 OBART11G06660 OBART06G10940 OBART11G01180 OBART10G18300 OBART01G40340 OBART08G00590 OBART03G12710
OBART02G14310 OBART05G05490 OBART02G21850 OBART08G15310 OBART01G01830 OBART02G09620 EPlOBAG00000000487 OBART04G27900 OBART03G27070 OBART03G14910 OBART03G21610 OBART05G10940 OBART01G10030 OBART08G17560 OBART08G15860 OBART03G23280 OBART01G23430 OBART12G18140 OBART02G29670 OBART02G10410 OBART12G14880 OBART02G06180 OBART03G02880 OBART06G23380 OBART10G11480
OBART03G17830 OBART02G24010 OBART02G20010 OBART05G15330 OBART12G13000 OBART02G19520 OBART01G33030 OBART03G35450 OBART06G15940 OBART08G17340 OBART08G07140 OBART04G10960 OBART12G06190 OBART08G17450 OBART08G22880 OBART09G19870 OBART11G20350 OBART09G02260 OBART03G09680 OBART12G18440 OBART07G04130 OBART06G01100 OBART03G15920 OBART07G25180 EPlOBAG00000002462
OBART05G15400 OBART12G16680 OBART03G05400 OBART10G03130 OBART10G10840 OBART01G33720 OBART03G32650 OBART07G25740 OBART11G06030 OBART04G26840 OBART01G25650 OBART11G15890 OBART08G02540 OBART11G06710 OBART02G32460 OBART05G04420 OBART04G20210 OBART02G34180 OBART03G22540 OBART01G06580 OBART11G10810 OBART08G12150 OBART06G11940 OBART01G36400 OBART03G09930
OBART04G17310 OBART06G02410 OBART01G44660 OBART03G15270 OBART04G19400 OBART03G30920 OBART01G27730 OBART01G11760 OBART02G29310 OBART09G15390 OBART06G18310 EPlOBAG00000002721 OBART03G13570 OBART03G40180 OBART05G09570 OBART10G15130 OBART08G23040 OBART01G11730 OBART01G13840 OBART04G22820 OBART01G42640 OBART10G18880 OBART12G00920 EPlOBAG00000000990 OBART07G05240
OBART03G02260 OBART01G22470 OBART12G08720 OBART03G02910 OBART03G22870 OBART08G09750 OBART04G30040 OBART03G25140 OBART12G08600 OBART04G17650 OBART01G20520 OBART04G13030 OBART10G15140 OBART09G19230 OBART10G16970 OBART11G22940 OBART08G20860 OBART02G35840 OBART07G18310 OBART12G02080 OBART03G01750 OBART01G05610 OBART01G08050 OBART11G09090 OBART10G18500
OBART02G20980 OBART09G09570 OBART07G03990 OBART03G38560 OBART07G26360 OBART05G25030 OBART12G15090 OBART01G41210 OBART05G17450 OBART01G22780 OBART02G27960 OBART04G07300 OBART01G12180 OBART05G12520 OBART01G06520 OBART10G13850 OBART03G05320 OBART03G32020 OBART10G07620 OBART01G37660 OBART07G07210 OBART06G04630 OBART03G04110 OBART06G26500 OBART06G02570
OBART10G06160 OBART02G09570 OBART12G14360 EPlOBAG00000002187 OBART06G13290 OBART12G18280 OBART01G14930 OBART05G15520 OBART10G15750 OBART05G06950 OBART02G10310 OBART03G11870 OBART10G17330 OBART04G11870 EPlOBAG00000002363 OBART06G17180 OBART03G29700 OBART01G36940 OBART10G05480 OBART11G16280 OBART08G13400 OBART01G01860 OBART04G21700 OBART07G23390 OBART08G08430
OBART07G05960 OBART09G11180 OBART04G27770 OBART02G33900 OBART06G15780 OBART03G21840 OBART01G06360 OBART06G02880 OBART09G03180 OBART08G14340 OBART03G24590 OBART03G22330 OBART07G20710 OBART09G07270 OBART12G07220 OBART01G16910 OBART06G10570 OBART01G18150 OBART04G30870 OBART01G19940 OBART01G45700 OBART05G15890 OBART10G16340 OBART06G20870 OBART12G04920
OBART04G22010 OBART05G12610 OBART07G24360 OBART07G13310 OBART03G28000 OBART10G08300 EPlOBAG00000001636 OBART04G18640 OBART08G00250 OBART04G16980 OBART04G13740 OBART01G21450 OBART07G06230 OBART06G02720 OBART08G19250 OBART04G20530 OBART03G36110 OBART03G19810 OBART10G03790 OBART05G03910 OBART04G01380 OBART12G01510 OBART03G32600 OBART02G33800 OBART10G18140
OBART02G08700 OBART01G18970 OBART06G24710 OBART03G36670 OBART04G28750 OBART09G14230 OBART08G09080 OBART06G11660 OBART01G03790 OBART04G29340 OBART03G24720 OBART12G10820 OBART03G04050 OBART08G03660 OBART01G19360 OBART01G15180 OBART03G41280 OBART11G16340 OBART09G09900 OBART06G20020 OBART01G41160 OBART01G21370 OBART01G26870 OBART02G12630 OBART03G11840
OBART11G07060 OBART06G26240 OBART02G25950 OBART01G08440 OBART03G17340 OBART03G01330 OBART03G09370 OBART06G03810 OBART06G27030 OBART03G27200 OBART05G16820 OBART04G14890 OBART07G03440 OBART07G15930 OBART03G16620 OBART03G17880 OBART03G15090 OBART07G25210 OBART02G13580 OBART03G02150 OBART09G02570 OBART10G00680 OBART03G04240 OBART01G35290 OBART08G23980
OBART12G12150 EPlOBAG00000000230 OBART04G08750 OBART03G13160 OBART04G02090 OBART07G11950 OBART10G13770 EPlOBAG00000002435 OBART08G07360 OBART02G25110 OBART02G20090 OBART09G16120 OBART03G10640 OBART04G27800 OBART02G13650 OBART02G10400 OBART05G09860 EPlOBAG00000001917 OBART07G04000 OBART07G21290 OBART02G16310 OBART05G27620 OBART06G01820 OBART01G20620 OBART07G24400
OBART05G01150 OBART02G33220 OBART06G12370 OBART11G08820 OBART11G06230 OBART06G28120 OBART09G10170 OBART08G14720 OBART11G09190 OBART02G31160 OBART10G08550 OBART02G16190 OBART04G18470 OBART06G27560 OBART01G31090 OBART01G10080 OBART10G15960 OBART05G22910 OBART04G09390 OBART09G15680 OBART03G16350 OBART05G11930 OBART03G36070 OBART04G10680 OBART01G31420
OBART07G19160 OBART02G16410 OBART03G36830 OBART01G18300 OBART07G25240 OBART12G01980 OBART01G36170 OBART06G02190 OBART03G38460 OBART05G12210 OBART02G03290 OBART12G10330 OBART03G01740 OBART08G13710 OBART02G03930 LSM5 OBART07G22320 OBART06G08990 OBART09G19710 OBART05G24500 OBART07G25830 OBART07G01090 OBART01G04220 OBART03G11540 OBART01G24400
OBART12G19320 OBART03G11640 OBART08G00880 OBART08G08340 EPlOBAG00000002784 OBART02G26890 OBART01G38180 OBART06G10170 OBART03G03400 OBART11G19200 OBART08G10080 OBART01G28370 OBART01G33950 OBART03G09750 OBART11G03730 OBART02G02330 EPlOBAG00000000252 OBART05G23850 OBART07G07890 OBART03G25190 OBART03G10440 OBART11G18320 OBART09G12050 OBART01G31670 OBART12G06610
OBART12G07270 OBART06G18580 OBART02G31640 OBART01G42000 OBART03G40370 OBART02G27630 OBART03G26150 OBART04G29370 OBART11G03080 OBART08G01370 OBART06G17520 OBART12G01970 OBART06G07750 OBART03G13630 OBART06G20880 OBART08G21200 OBART03G25820 OBART01G38380 OBART11G16720 OBART11G02670 OBART02G01750 OBART11G20780 OBART03G36510 OBART08G20810 OBART02G20190
OBART06G08650 OBART04G15460 OBART08G15930 OBART04G14600 OBART08G11580 OBART01G10580 OBART11G15770 OBART08G19390 OBART06G25360 OBART03G24090 OBART03G29100 OBART02G23250 OBART06G17030 OBART02G15010 OBART03G02110 OBART11G12690 OBART06G19750 OBART03G28160 OBART04G16650 OBART03G16420 OBART04G10620 OBART06G06750 OBART04G11510 OBART01G25620 MED20
OBART11G22660 OBART08G05910 OBART07G07830 OBART05G08840 OBART03G12270 OBART03G27860 OBART10G17790 OBART02G19560 OBART01G11180 OBART06G05000 OBART09G05550 OBART01G08260 OBART06G16280 OBART12G14220 OBART03G16940 OBART03G36080 OBART11G03420 OBART01G43150 OBART08G14760 OBART03G32620 OBART12G16500 OBART03G22250 OBART04G21930 OBART05G16050 OBART01G38420
OBART03G02040 OBART04G30050 OBART04G23350 OBART07G20380 OBART08G00770 OBART02G18290 OBART04G01070 OBART01G02630 OBART10G11500 OBART02G05380 OBART07G01830 OBART07G03030 OBART06G19200 OBART07G25080 OBART06G09340 OBART03G10470 OBART08G23900 OBART08G21650 OBART09G05240 OBART03G40130 OBART10G14150 OBART09G10290 OBART04G00860 OBART06G15720 OBART01G29330
EPlOBAG00000001979 OBART06G05390 OBART02G29860 OBART03G24030 OBART05G20810 OBART06G13550 OBART03G19300 OBART01G31270 OBART04G13140 OBART12G09780 OBART10G10890 OBART04G29600 OBART12G15990 OBART08G05770 OBART03G33030 OBART01G00480 OBART03G39280 OBART01G29640 OBART04G29460 OBART04G09250 OBART08G07790 OBART02G33740 OBART03G41470 OBART01G42770 OBART04G05060
OBART07G20590 OBART09G04500 OBART01G09040 OBART10G07600 OBART03G29920 OBART06G16850 OBART11G08400 OBART02G27350 OBART10G03650 OBART09G19010 EPlOBAG00000001379 OBART07G19740 OBART01G09910 OBART02G22300 OBART07G26470 OBART01G20120 OBART07G24450 OBART07G15710 OBART01G07910 OBART01G20390 OBART02G23210 OBART03G29430 OBART06G22530 OBART04G13630 OBART12G06430
OBART08G23940 OBART08G04760 OBART05G13770 OBART03G19320 OBART06G09380 OBART02G09040 OBART01G30560 OBART06G08610 OBART05G00190 OBART01G02400 OBART09G17220 OBART03G08990 OBART09G19140 OBART08G14480 OBART03G17500 OBART03G30760 OBART07G25750 OBART07G12600 OBART05G05140 OBART06G09480 OBART06G00840 OBART08G07880 OBART03G20710 OBART03G31840 OBART07G15660
OBART06G02230 OBART04G14360 OBART08G23130 OBART03G34720 OBART04G08350 OBART07G12220 OBART01G05980 OBART06G18560 OBART01G37200 OBART07G20700 OBART12G09820 OBART01G32510 OBART01G02390 OBART12G17840 OBART01G02750 OBART06G10970 OBART03G21680 OBART02G05210 OBART05G12300 OBART05G21400 OBART09G15810 OBART01G04120 OBART07G24340 OBART06G14170 OBART06G10990
OBART07G09440 OBART01G10610 OBART01G08660 EPlOBAG00000001232 OBART11G12670 OBART12G10140 OBART11G01040 OBART01G21700 OBART09G01750 OBART04G30710 OBART09G09220 OBART10G15820 OBART11G03470 OBART02G09420 OBART03G21410 OBART02G26710 OBART10G16730 OBART02G29680 OBART07G19100 OBART07G19040 OBART05G15780 OBART05G22920 OBART06G24120 OBART03G02930 OBART01G44640
OBART01G36100 OBART07G04980 OBART09G17670 OBART04G03050 OBART05G11080 OBART07G19940 OBART04G16300 OBART07G09940 OBART10G08560 OBART11G03360 OBART01G26080 OBART08G09850 OBART02G06900 OBART04G21630 OBART03G25220 OBART02G34870 OBART01G09510 OBART11G12290 OBART10G02110 OBART02G15120 OBART03G16460 OBART11G22920 OBART02G33340 OBART02G20200 OBART03G09320
OBART06G09710 OBART05G13140 EPlOBAG00000002581 OBART11G11530 OBART01G37900 OBART03G22450 OBART05G09170 OBART05G22990 OBART01G07430 OBART03G07610 OBART09G03850 OBART06G18380 OBART02G17900 OBART05G21570 OBART05G03770 OBART02G31350 OBART03G41150 OBART08G18330 OBART05G05130 OBART07G16290 OBART06G21110 OBART05G17160 OBART06G01540 OBART12G14430 OBART02G18640
OBART06G02250 OBART07G13980 OBART09G14970 OBART03G14180 OBART05G24680 OBART02G16490 EPlOBAG00000000194 OBART04G19320 OBART01G08320 OBART03G11170 OBART01G08720 OBART01G45630 OBART07G19220 OBART02G29930 OBART10G03820 OBART05G26420 OBART01G40790 OBART02G18840 OBART05G22470 OBART08G20900 OBART09G10400 OBART11G02040 OBART09G01350 EPlOBAG00000002610 OBART11G02870
OBART01G09230 OBART06G19110 OBART01G36730 OBART11G18870 OBART08G13160 OBART02G32970 OBART10G11230 OBART12G01830 OBART12G14740 OBART01G41990 OBART03G09340 OBART12G13280 EPlOBAG00000000415 OBART12G03780 OBART08G09910 OBART01G05250 OBART05G13230 OBART02G06510 OBART06G07700 OBART10G14770 OBART01G25340 OBART01G43140 OBART10G18250 OBART03G32370 OBART10G05170
OBART12G15790 OBART02G24660 OBART03G33220 OBART03G08280 OBART10G19440 OBART06G08630 OBART10G13430 OBART12G00550 OBART02G01310 OBART01G35680 OBART08G21860 OBART02G09740 OBART02G16700 OBART01G38400 OBART07G03320 OBART06G23030 OBART02G13000 OBART03G27910 OBART06G06510 OBART09G19090 OBART07G00850 OBART01G08790 OBART04G17430 OBART02G03430 OBART01G44970
OBART03G24400 OBART10G08170 OBART03G31600 OBART10G09460 OBART07G04620 OBART01G10450 OBART01G24100 OBART05G18630 OBART02G24470 OBART12G00590 OBART05G17680 OBART08G17270 OBART02G05800 OBART03G07900 OBART06G18540 OBART03G41510 OBART03G27420 OBART02G37480 OBART01G34290 OBART06G05880 OBART02G33950 OBART04G23290 OBART08G06730 OBART05G01780 OBART02G35450
OBART04G09940 OBART08G08360 OBART05G27640 OBART01G05820 OBART02G21030 OBART04G16490 OBART03G23560 OBART05G06630 OBART03G30890 OBART02G04940 OBART03G40420 OBART12G11640 OBART10G08450 OBART03G41490 OBART04G20770 OBART04G13230 OBART11G02520 OBART11G08380 OBART08G17490 OBART07G04820 OBART10G14480 OBART11G07700 OBART07G01020 OBART09G11750 OBART03G19360
OBART12G03750 OBART02G21720 OBART03G34410 OBART01G26810 OBART01G24790 OBART09G18560 OBART03G22820 OBART11G04720 OBART05G28170 OBART08G15190 OBART02G06560 OBART06G05900 OBART01G29550 OBART09G17480 OBART03G39140 OBART10G18240 OBART06G27200 OBART10G04520 OBART04G08450 OBART06G09090 OBART02G17890 OBART01G12520 OBART04G19740 OBART03G27330 OBART02G37030
OBART06G04180 OBART02G11490 OBART01G26270 OBART12G16000 OBART01G40070 OBART02G27670 OBART07G21380 OBART01G34610 OBART12G00470 OBART07G01870 OBART02G35270 OBART03G10710 OBART04G07350 OBART11G22880 OBART09G03780 OBART08G07970 EPlOBAG00000001009 OBART02G29960 OBART06G03830 OBART04G24520 OBART04G05780 OBART02G26620 OBART09G15200 OBART03G33260 OBART01G08590
OBART12G12800 OBART04G13100 OBART05G15540 OBART08G14880 OBART01G39340 OBART03G28770 OBART08G10230 OBART11G01950 OBART01G09030 OBART03G39030 OBART01G04480 OBART04G27200 OBART02G19480 OBART02G18770 OBART04G22670 OBART02G07700 OBART10G11540 OBART02G07000 OBART01G16400 OBART02G12700 OBART02G25520 OBART06G21830 OBART01G13250 OBART03G38470 OBART05G10640
OBART02G27530 OBART06G23730 OBART06G13680 OBART04G08490 OBART11G07760 OBART07G25350 OBART03G27310 OBART01G08840 OBART09G00870 OBART09G18890 OBART02G30850 OBART07G03770 OBART01G36720 OBART02G30540 OBART06G08870 OBART11G18970 OBART06G02140 OBART12G13250 OBART03G35640 OBART12G07050 OBART07G18020 OBART01G15300 OBART02G18230 OBART04G03810 EPlOBAG00000000430
OBART04G26760 OBART06G15110 OBART07G19750 OBART05G00980 OBART10G19180 OBART01G29380 OBART05G02800 EPlOBAG00000002040 OBART01G12420 OBART07G22950 OBART05G03650 OBART01G27910 OBART03G29110 OBART06G05620 OBART09G13360 OBART02G16000 OBART02G01980 OBART03G36370 OBART01G19130 OBART07G04520 EPlOBAG00000000824 OBART09G10130 OBART08G24050 OBART05G15100 OBART09G01050
OBART07G06130 OBART02G30190 OBART01G21130 OBART08G09990 OBART02G14960 OBART09G17080 EPlOBAG00000000896 OBART11G22590 OBART07G01180 OBART03G18030 OBART05G19220 OBART07G11460 OBART03G02920 OBART10G06380 OBART03G40470 OBART07G26460 OBART02G06090 OBART12G19760 OBART06G01950 OBART01G02540 OBART09G20070 OBART01G23810 OBART11G15990 OBART01G40680 OBART01G33880
OBART07G25070 OBART01G06040 OBART06G10340 OBART04G15940 OBART01G08860 OBART08G20500 OBART05G19600 OBART07G18890 OBART08G20260 OBART02G30830 OBART07G18110 OBART09G09130 OBART12G04870 OBART03G10450 OBART09G15970 OBART11G18240 OBART02G19850 OBART01G10910 OBART02G28030 OBART03G13210 OBART01G06900 OBART02G10540 OBART06G01910 OBART06G03680 OBART09G18080
OBART06G07430 OBART07G21490 OBART07G24770 OBART08G21750 OBART07G06360 OBART01G38840 OBART06G03390 OBART04G19480 OBART07G02940 OBART03G21720 OBART11G04240 OBART03G07850 OBART04G28470 OBART06G21310 OBART03G11290 OBART06G25870 OBART07G21370 OBART10G01640 OBART09G10310 EPlOBAG00000000178 OBART06G05280 OBART07G19990 OBART07G17550 OBART10G16860 OBART04G15570
OBART01G38290 OBART11G23000 OBART04G06950 OBART08G11460 OBART01G25920 OBART02G12890 OBART02G17930 OBART08G20000 OBART12G01750 OBART11G05830 OBART06G24380 OBART12G12830 OBART06G27480 OBART02G30320 OBART08G03800 OBART06G15480 OBART02G35210 OBART08G01740 OBART05G02930 EPlOBAG00000001855 OBART06G15690 OBART11G11360 OBART03G39900 OBART01G22810 OBART08G14790
OBART08G11530 OBART06G08470 OBART05G19670 OBART04G15760 OBART04G29270 OBART07G02740 OBART11G13830 OBART01G05230 OBART03G06030 OBART08G19620 OBART05G01930 OBART06G16320 OBART10G17880 OBART03G00780 OBART06G01760 OBART06G28150 OBART05G11330 OBART04G28700 OBART12G00280 OBART01G30420 OBART02G19910 OBART12G15820 OBART02G19360 OBART12G00030 OBART11G04570
OBART06G12380 OBART06G20460 OBART02G31800 OBART09G20380 OBART07G17250 OBART09G19040 OBART04G04440 OBART09G07390 OBART08G00150 OBART02G01240 OBART01G24000 OBART03G22990 OBART07G20500 OBART04G19890 OBART03G18180 OBART11G03100 OBART02G23700 OBART05G27450 OBART02G18570 OBART03G27360 OBART12G05740 OBART02G20640 OBART07G06510 OBART07G14130 OBART08G10330
OBART02G04480 OBART04G28510 OBART11G02940 OBART10G17560 OBART04G09020 OBART07G19440 OBART07G21770 OBART07G03660 OBART03G09870 OBART12G15000 OBART10G09390 OBART06G14100 OBART10G13910 OBART12G14660 OBART04G12010 OBART02G12140 OBART02G16590 OBART04G12020 OBART07G11880 OBART02G05820 OBART02G14490 OBART12G03710 OBART03G09950 OBART10G12580 OBART06G23860
OBART12G12920 OBART12G14190 OBART11G11590 OBART01G28800 OBART04G27370 OBART02G27120 OBART01G00730 OBART02G00280 OBART08G12210 OBART07G06740 OBART01G34790 OBART10G10870 OBART02G23030 OBART09G19880 OBART09G06480 OBART01G24300 OBART03G33450 OBART04G19960 OBART12G19520 OBART08G13410 OBART06G04010 OBART06G02970 OBART03G07550 OBART06G09880 OBART03G19170
OBART03G29370 OBART02G00030 OBART05G08880 OBART12G00440 OBART12G13050 OBART02G04930 OBART02G37360 OBART10G14240 OBART12G17150 OBART12G09430 OBART12G05450 OBART09G05280 OBART04G09680 OBART01G07520 OBART01G45790 OBART04G21610 OBART02G28060 OBART04G20790 OBART01G45600 OBART10G14830 OBART08G19440 OBART03G25970 OBART11G03900 OBART03G40140 OBART06G28340
OBART03G38030 OBART12G16350 OBART09G10960 OBART11G18020 OBART03G18760 OBART12G13010 OBART11G10570 OBART05G11650 OBART06G21380 OBART05G09140 OBART11G18790 OBART12G15780 OBART05G08090 OBART07G17460 OBART02G32200 OBART09G13460 OBART03G29600 OBART04G22850 OBART02G21310 OBART03G34960 OBART01G05010 EPlOBAG00000000395 OBART06G24550 OBART11G15370 OBART02G00230
OBART11G20330 OBART01G26380 OBART01G27160 OBART01G07180 OBART02G33720 OBART12G11680 OBART10G14560 OBART03G10430 OBART09G10190 OBART01G38600 OBART01G43950 OBART08G03680 OBART01G37640 OBART12G10890 EPlOBAG00000000363 OBART06G08490 OBART05G25930 EPlOBAG00000001193 OBART01G10560 OBART02G30720 OBART01G28110 OBART02G25490 OBART03G02100 OBART02G08240 OBART04G25060
OBART08G00510 OBART12G06820 OBART04G01000 OBART09G00210 OBART06G09070 OBART02G29080 OBART03G03660 OBART07G10730 OBART11G07530 OBART03G28990 OBART06G04240 OBART02G09800 OBART02G05950 OBART09G03920 OBART08G04110 OBART02G01630 OBART03G09150 OBART06G02010 OBART04G18690 OBART08G21180 OBART09G04950 OBART02G09830 OBART11G15160 OBART03G27370 OBART04G13490
OBART02G04610 OBART02G24640 OBART10G19220 OBART11G06680 OBART03G28460 OBART08G17800 OBART06G26280 OBART02G26450 OBART03G01210 OBART04G19760 OBART11G05720 OBART12G16030 OBART01G17230 OBART12G19160 OBART08G16550 OBART10G05840 OBART08G11610 OBART04G14050 OBART06G19980 OBART06G12330 OBART03G30110 OBART03G00440 OBART05G03220 OBART02G08950 OBART09G11000
OBART02G15930 OBART06G02700 OBART11G19060 OBART03G27020 OBART12G11320 OBART03G33650 OBART10G06000 OBART05G07080 OBART02G00460 OBART07G01740 OBART11G11420 OBART06G08760 OBART03G20980 OBART04G11300 OBART03G10220 OBART02G11480 OBART08G21090 OBART12G20110 OBART03G34300 OBART01G09020 OBART06G15640 OBART09G04810 OBART07G07040 OBART03G38480 OBART04G14090
OBART07G00210 OBART01G39690 OBART06G21030 OBART05G22500 OBART04G02170 OBART07G19500 OBART04G18220 OBART06G21260 OBART12G15900 OBART10G15520 OBART02G18900 OBART08G02370 OBART01G38710 OBART11G16040 OBART12G00580 OBART09G18270 OBART03G02600 EPlOBAG00000001370 OBART05G01060 OBART05G06400 OBART07G22480 OBART03G02900 OBART08G23290 OBART02G15630 OBART01G31400
OBART03G13070 OBART10G15760 OBART04G19880 OBART05G03050 OBART08G23610 OBART12G19280 EPlOBAG00000001249 OBART02G02100 OBART03G32110 OBART12G06140 OBART06G18200 OBART03G27660 OBART01G28590 OBART06G15570 OBART07G14240 OBART04G08520 EPlOBAG00000002657 OBART03G17480 OBART05G04280 OBART03G25940 OBART03G37040 OBART06G05310 OBART03G28980 OBART05G22370 OBART05G19490
OBART04G09760 OBART12G14610 OBART01G08780 OBART04G16590 OBART03G00800 OBART02G06910 OBART12G18670 OBART05G22970 OBART08G13640 OBART10G03840 OBART02G06720 OBART03G14280 OBART02G07990 OBART07G19620 OBART12G07020 OBART05G21070 OBART09G06980 OBART08G16690 OBART10G13700 OBART01G04980 OBART11G11610 OBART02G08910 OBART05G10740 OBART10G12240 OBART02G29210
OBART12G13810 OBART01G20410 OBART08G06490 OBART04G10540 OBART06G23410 OBART05G02830 EPlOBAG00000000438 OBART01G00580 OBART01G11460 OBART11G04700 OBART03G24300 OBART12G19970 OBART08G13560 OBART12G11700 OBART02G26440 OBART01G40490 OBART10G03250 OBART01G15330 OBART01G01910 OBART07G07690 OBART05G04910 OBART03G35620 OBART03G35070 OBART11G10030 OBART10G12190
OBART04G16070 OBART02G01740 OBART06G15420 OBART01G23400 OBART07G15670 OBART02G04430 OBART07G12950 OBART10G09180 OBART02G06440 OBART06G17320 OBART11G05270 OBART07G14410 OBART08G04560 OBART01G06060 OBART08G12010 OBART12G19920 OBART08G01180 OBART03G02980 OBART01G38770 OBART07G20470 OBART01G22130 OBART05G14500 OBART07G23260 OBART12G01810 OBART02G14660
OBART02G36290 OBART09G02890 OBART09G08070 OBART01G30950 OBART01G35500 OBART11G06670 OBART01G21110 OBART01G10000 OBART06G27460 OBART05G19070 OBART07G21720 OBART05G10920 OBART01G07470 OBART11G12130 OBART06G07300 OBART02G14810 OBART09G17100 OBART01G45580 OBART03G33000 OBART09G09230 OBART11G20760 OBART02G36560 OBART01G03010 OBART03G25520 OBART01G05280
OBART06G28360 OBART01G39970 OBART02G19670 OBART08G01140 OBART01G08750 OBART11G01730 EPlOBAG00000002743 OBART04G18410 OBART06G16430 OBART03G13650 OBART01G24860 OBART11G10400 OBART03G17770 OBART03G38010 OBART09G13760 OBART07G12060 OBART07G11060 OBART03G26160 OBART11G23660 OBART11G18310 OBART02G03380 OBART03G33350 OBART03G39070 OBART01G34480 OBART08G13820
OBART07G11780 OBART04G09400 OBART03G04470 OBART07G20750 OBART08G10310 OBART01G08960 OBART08G19430 OBART07G05110 OBART03G29750 OBART12G12730 OBART10G07110 OBART01G36410 OBART04G28040 OBART01G43980 OBART03G16030 OBART10G10790 OBART03G32970 OBART10G15310 OBART02G36470 OBART02G36060 OBART01G22550 OBART10G09850 OBART07G22120 OBART02G26780 OBART09G09880
EPlOBAG00000001647 OBART02G33630 OBART01G06600 OBART07G13120 OBART03G29720 OBART07G06050 OBART12G17390 OBART02G23360 OBART12G11520 OBART09G16180 OBART07G19300 OBART02G13110 OBART02G27950 OBART08G13620 OBART03G25000 OBART06G08130 OBART11G19970 OBART09G17620 OBART02G23820 OBART04G22050 OBART01G36020 OBART02G26350 OBART12G04650 OBART08G04120 OBART01G30590
OBART05G01680 OBART01G00110 OBART11G01310 OBART09G11470 OBART08G08010 OBART05G23220 OBART01G07450 OBART03G02380 OBART05G24420 OBART05G12240 OBART07G10290 OBART07G00590 OBART08G04420 OBART03G11020 OBART09G01890 OBART11G03630 EPlOBAG00000001680 OBART10G06870 OBART04G21980 OBART03G38000 OBART11G09540 OBART02G00330 OBART04G11090 OBART08G04730 OBART03G08930
OBART11G00440 OBART03G20900 OBART12G05640 OBART06G23440 OBART01G26000 OBART06G00770 OBART04G18910 OBART02G05550 OBART04G23440 OBART07G14270 OBART05G16030 OBART12G10660 EPlOBAG00000001106 OBART01G39110 OBART05G16420 OBART03G28230 OBART10G13140 OBART02G02620 OBART03G10810 OBART01G09960 OBART01G34400 OBART01G45710 OBART01G22110 OBART09G09660 OBART01G14180
OBART05G23000 OBART08G01480 OBART05G23380 OBART05G26540 OBART07G10980 OBART06G19550 OBART04G24970 OBART03G10820 OBART01G30370 OBART11G04840 OBART04G08700 OBART01G07620 OBART05G17180 OBART06G06440 OBART02G21150 OBART02G20910 OBART07G04580 OBART07G11380 OBART11G10930 OBART04G20300 OBART10G18630 OBART02G20580 OBART04G00680 OBART08G07310 GATA
OBART11G02740 OBART12G09680 OBART07G14320 OBART08G07770 OBART12G01660 OBART08G17690 OBART05G07290 OBART06G11330 OBART09G11320 OBART08G06470 OBART05G08180 OBART07G12920 OBART06G03620 OBART01G42340 OBART09G00500 OBART03G16570 OBART03G19390 OBART04G17710 OBART08G01210 OBART09G12560 OBART05G20190 OBART05G09520 OBART04G02680 OBART12G19440 OBART07G01880
OBART11G06240 OBART04G06140 OBART02G30430 OBART01G23050 OBART11G16750 OBART05G21050 OBART01G25800 OBART04G19280 OBART01G40750 OBART08G15460 OBART07G06670 OBART05G23540 OBART04G24070 OBART01G11310 OBART03G05500 OBART03G36470 OBART05G28270 OBART02G22680 OBART05G03240 OBART05G23920 OBART05G02440 OBART07G17720 OBART03G14260 OBART06G11020 OBART06G23500
OBART10G15730 OBART02G18190 OBART09G12900 OBART03G13120 OBART10G09230 OBART01G33150 OBART06G20510 OBART05G12940 OBART01G13890 OBART03G00010 OBART03G10960 OBART02G17150 OBART11G03780 OBART07G08330 OBART08G09330 OBART07G02020 OBART08G11800 OBART04G22150 OBART10G12470 OBART05G08380 OBART02G00490 OBART04G18550 OBART05G10130 OBART08G04850 OBART11G13840
OBART06G12300 OBART05G18640 OBART03G33750 OBART06G01770 OBART08G22560 OBART07G01210 OBART02G28420 OBART01G41080 OBART04G16260 OBART08G20300 OBART03G08160 OBART07G04280 OBART06G27740 OBART01G30650 OBART03G24390 OBART01G30490 OBART06G19610 OBART03G25420 OBART11G00180 OBART11G06140 OBART12G04210 OBART07G09210 OBART06G24260 OBART05G03850 OBART04G22750
OBART02G10590 OBART03G11710 OBART01G15350 OBART09G17290 OBART02G08410 OBART06G18370 OBART09G19580 OBART01G02460 OBART03G41170 OBART01G34620 OBART05G20910 OBART01G22440 OBART01G03520 OBART02G17670 OBART07G08440 OBART07G14940 OBART07G17740 OBART07G01430 OBART07G00830 OBART08G13420 OBART02G34910 OBART05G00540 OBART08G11370 OBART05G17250 OBART06G09980
